# Parkinson disease - Cricetulus griseus (Chinese hamster)
KEGG pathway cge05012
Organism: Cricetulus griseus (Chinese hamster) (Eukaryotes > Animals > Mammals > Rodents)
The steps and any description are KEGG's general ones. This genome's genes are matched to them by orthology.
Class: Human Diseases > Neurodegenerative disease

Parkinson disease (PD) is a progressive neurodegenerative movement disorder that results primarily from the death of dopaminergic (DA) neurons in the substantia nigra pars compacta (SNc). Both environmental factors and mutations in familial PD-linked genes such as SNCA, Parkin, DJ-1, PINK1 and LRRK2 are associated with PD pathogenesis. These pathogenic mutations and environmental factors are known to cause disease due to oxidative stress, intracellular Ca2+ homeostasis impairment, mitochondrial dysfunctions and altered protein handling compromising key roles of DA neuronal function and survival. The demise of DA neurons located in the SNc leads to a drop in the dopaminergic input to the striatum, which is hypothesized to impede movement by inducing hypo and hyper activity in striatal spiny projection neurons (SPNs) of the direct (dSPNs) and indirect (iSPNs) pathways in the basal ganglia, respectively.

Interactions and regulation (reference wiring, genes placed by orthology):
Key: -> activation, -| inhibition, => induced expression, =| repressed expression, --- binding, -+- dissociation, ..> indirect effect, -/- lost interaction, ... state change.
Uba1/Uba7 --- Rps27a/Ubc/Ubb
Prkn -/- Ube2l3/Ube2l6/100753227 [UBE2L3]; the complex of Psma6 group (Psma6, Psma2, Psma4, Psma7, Psma8, Psma5, Psma1, Psma3, Psmb6, Psmb7, Psmb3, Psmb2, Psmb5, Psmb1, Psmb4) + Psmc2 group (Psmc2, Psmc1, Psmc4, Psmc6, Psmc3, Psmc5, Psmd2, Psmd9, Psmd12, Psmd11, Psmd6, Psmd7, Psmd13, Psmd4, Psmd14, Psmd8, Adrm1, Sem1, 100760261 [PSMD1], 100759692 [PSMD3]); Snca; Gpr37; Septin5; 100764301 [SNCAIP]
Ube2l3/Ube2l6/100753227 [UBE2L3] --- Rps27a/Ubc/Ubb
Rps27a/Ubc/Ubb --- Rps27a/Ubc/Ubb
Snca -| the complex of Psma6 group + Psmc2 group
Snca -| Hspa5
Hspa5 -| Atf6; Ern1; Eif2ak3
Atf6 => Ddit3
Eif2ak3 -> Eif2s1
Eif2s1 -> Atf4
Atf4 => Ddit3
Ern1 -> Xbp1
Adenosine -> Adora2a
Adora2a -> Gnal/Gnas/103158534 [GNAS]
Gnal/Gnas/103158534 [GNAS] -> Adcy5
Adcy5 -> 3',5'-Cyclic AMP
3',5'-Cyclic AMP -> Prkacb/Prkaca
Calcium cation -> Calml4 group (Calml4, Calm3, Calm2, Calml3, Calml5, Calm1, 100751814 [CALM])
Calml4 group -> Camk2g group (Camk2g, Camk2a, Camk2b, 100752268 [CAMK2])
Camk2g group -> 100765120 [MAPT] (phosphorylation)
Prkn -> Plcg1
Plcg1 -> D-myo-Inositol 1,4,5-trisphosphate; Diacylglycerol
D-myo-Inositol 1,4,5-trisphosphate -> Itpr1/Itpr2/100751775 [ITPR3]
Itpr1/Itpr2/100751775 [ITPR3] -> Calcium cation
Prkn -/- Maob/100760815 [MAO]
Dopamine -/- Drd2; Drd1
Drd2 -/- Gnai2/Gnai1/Gnai3
Gnai2/Gnai1/Gnai3 -/- Adcy5
Drd1 -/- Gnal/Gnas/103158534 [GNAS]
Gnal/Gnas/103158534 [GNAS] -/- Adcy5
Adcy5 -/- 3',5'-Cyclic AMP
3',5'-Cyclic AMP -/- Prkacb/Prkaca
Snca -| Slc18a1/Slc18a2
Rotenone -| ND1 group (ND1, ND2, ND3, ND4, ND4L, ND5, ND6, Ndufv1, Ndufv2, Ndufv3, Ndufa1, Ndufa2, Ndufa3, Coxfa4l2, Coxfa4, Ndufa5, Ndufa6, Ndufa7, Ndufa8, Ndufa9, Ndufa10, Ndufab1, Ndufa11, Ndufa12, Ndufa13, Ndufb2, Ndufb3, Ndufb4, Ndufb5, Ndufb6, Ndufb7, Ndufb8, Ndufb10, Ndufb11, Ndufs1, Ndufs2, Ndufs3, Ndufs4, Ndufs5, Ndufs6, Ndufs7, Ndufs8, Ndufc1, Ndufc2, 118238483 [NDUFA3], 100770644 [NDUFA8], 100754039 [NDUFB1], 100764614 [NDUFB4], 100768089 [NDUFB7], 113830680 [NDUFB9], 103160345 [NDUFS6])
Manganese -| Sdha group (Sdha, Sdhb, Sdhc, Sdhd)
1-Methyl-4-phenylpyridinium -| ND1 group
Pink1 -| ND1 group
Snca -| ND1 group
Calcium cation -> Vdac1 group (Vdac1, Slc25a4, Slc25a5, Slc25a31, Ppif, Vdac2, Vdac3, 100750613 [VDAC1], 100761654 [SLC25A4S], 103162714 [PPIF])
Vdac1 group -> 100751857 [CYC] group (100751857 [CYC], 100754043 [CYC], 100757098 [CYC], 100764460 [CYC], 100768478 [CYC], 100773626 [CYC], 103160806 [CYC], 103164112 [CYC], 107977792 [CYC])
100751857 [CYC] group -> Casp9/103160479 [CASP9]/113833881 [CASP9]
Casp9/103160479 [CASP9]/113833881 [CASP9] -> Casp3
Trap1 -| 100751857 [CYC] group
Pink1 -/- Htra2
Htra2 -| 100751857 [CYC] group
100758500 [APAF1] -> Casp9/103160479 [CASP9]/113833881 [CASP9]
Maneb -| CYTB group (CYTB, 100759002 [UQCRFS1], 100766032 [CYC1], 100766805 [QCR1], 100750822 [QCR2], 100765588 [QCR6], 100771461 [QCR6], 100762374 [QCR7], 100763175 [QCR8], 100774773 [QCR9], 100768142 [QCR10])
Pink1 -/- Prkn
Prkn -/- Mfn1/Mfn2
Park7 -/- Bcl2l1
Bcl2l1 -/- Bax
Bax -> 100751857 [CYC] group
Prkn -/- Bax
Snca -| Kif5a group (Kif5a, Kif5c, Kif5b, Klc1, Klc2, Klc4, 113837287 [KLC], 113837894 [KLC])
Tuba1c group (Tuba1c, Tuba1a, Tuba1b, Tuba8, Tubal3, Tuba4a, 100762888 [TUBA], 100765599 [TUBA], 100767630 [TUBA], 113832602 [TUBA]) --- Tubb4b group (Tubb4b, Tubb, Tubb6, Tubb4a, Tubb1, 100758633 [TUBB], 100760055 [TUBB], 100761889 [TUBB])
Reactive oxygen species -| Keap1; Txn/Txn2/100755734 [TXN]
Txn/Txn2/100755734 [TXN] -| the complex of Daxx + Map3k5
the complex of Daxx + Map3k5 -> Mapk9/Mapk8/100754361 [JNK]
Keap1 -| Nfe2l2
Nfe2l2 => Txn/Txn2/100755734 [TXN]
Daxx -/- Park7; Tp53
Park7 -/- the complex of Daxx + Map3k5; Nfe2l2; Tp53
Tp53 => Dusp1

Genes:
Sdha (100750732): succinate dehydrogenase [ubiquinone] flavoprotein subunit, mitochondrial [K00234; EC 1.3.5.1]
Sdhb (100771246): succinate dehydrogenase [ubiquinone] iron-sulfur subunit, mitochondrial isoform X2 [K00235; EC 1.3.5.1]
Sdhc (100689402): succinate dehydrogenase cytochrome b560 subunit, mitochondrial [K00236]
Sdhd (100774657): succinate dehydrogenase [ubiquinone] cytochrome b small subunit, mitochondrial [K00237]
Maob (100759648): amine oxidase [flavin-containing] B [K00274; EC 1.4.3.4]
100760815: amine oxidase [flavin-containing] A [K00274; EC 1.4.3.4]
100759002: cytochrome b-c1 complex subunit Rieske, mitochondrial isoform X2 [K00411; EC 7.1.1.8]
CYTB (3979182): cytochrome b [K00412]
100766032: cytochrome c1, heme protein, mitochondrial [K00413]
100766805: cytochrome b-c1 complex subunit 1, mitochondrial isoform X2 [K00414]
100750822: cytochrome b-c1 complex subunit 2, mitochondrial [K00415]
100765588: cytochrome b-c1 complex subunit 6, mitochondrial isoform X2 [K00416]
100771461: cytochrome b-c1 complex subunit 6, mitochondrial [K00416]
100762374: cytochrome b-c1 complex subunit 7 isoform X2 [K00417]
100763175: cytochrome b-c1 complex subunit 8 isoform X2 [K00418]
100774773: cytochrome b-c1 complex subunit 9 [K00419]
100768142: cytochrome b-c1 complex subunit 10 [K00420]
Plcg1 (100769697): 1-phosphatidylinositol 4,5-bisphosphate phosphodiesterase gamma-1 isoform X2 [K01116; EC 3.1.4.11]
100758500: apoptotic protease-activating factor 1 isoform X4 [K02084]
ATP8 (3979187): ATP synthase F0 subunit 8 [K02125]
ATP6 (3979188): ATP synthase F0 subunit 6 [K02126]
Atp5pb (100774535): ATP synthase F(0) complex subunit B1, mitochondrial isoform X2 [K02127]
Atp5mc1 (100752739): ATP synthase F(0) complex subunit C1, mitochondrial [K02128]
100754287: LOW QUALITY PROTEIN: ATP synthase F(0) complex subunit C2, mitochondrial-like isoform X2 [K02128]
Atp5mc3 (100754380): ATP synthase F(0) complex subunit C3, mitochondrial [K02128]
100755733: LOW QUALITY PROTEIN: ATP synthase F(0) complex subunit C2, mitochondrial-like [K02128]
100771114: ATP synthase F(0) complex subunit C1, mitochondrial [K02128]
Atp5mc2 (100772366): ATP synthase F(0) complex subunit C2, mitochondrial [K02128]
113831166: Unknown LOW QUALITY PROTEIN: ATP synthase F(0) complex subunit C2, mitochondrial-like [K02128]
Atp5pf (100756936): ATP synthase-coupling factor 6, mitochondrial [K02131]
Atp5f1a (100770431): ATP synthase subunit alpha, mitochondrial isoform X2 [K02132]
Atp5f1b (100763024): ATP synthase subunit beta, mitochondrial isoform X2 [K02133; EC 7.1.2.2]
Atp5f1d (100766108): ATP synthase subunit delta, mitochondrial [K02134]
100762406: ATP synthase subunit epsilon, mitochondrial [K02135]
Atp5f1e (103162776): ATP synthase subunit epsilon, mitochondrial isoform X2 [K02135]
Atp5f1c (100760824): ATP synthase subunit gamma, mitochondrial isoform X1 [K02136]
Atp5po (100770018): ATP synthase subunit O, mitochondrial isoform X2 [K02137]
Atp5pd (100771541): ATP synthase subunit d, mitochondrial [K02138]
Bax (100689032): apoptosis regulator BAX [K02159]
100751814: calmodulin-like isoform X2 [K02183]
Calml4 (100757500): LOW QUALITY PROTEIN: calmodulin-like protein 4 [K02183]
Calm3 (100762749): calmodulin-3 isoform X2 [K02183]
Calm2 (100765281): calmodulin-2 isoform X2 [K02183]
Calml3 (100766751): calmodulin-like protein 3 [K02183]
Calml5 (100767046): calmodulin-like protein 5 isoform X1 [K02183]
Calm1 (100771772): calmodulin-1 isoform X2 [K02183]
Casp3 (100689061): caspase-3 [K02187; EC 3.4.22.56]
COX1 (3979185): cytochrome c oxidase subunit I [K02256; EC 7.1.1.9]
COX2 (3979186): cytochrome c oxidase subunit II [K02261]
COX3 (3979189): cytochrome c oxidase subunit III [K02262]
100757022: cytochrome c oxidase subunit 4 isoform 2, mitochondrial [K02263]
100770670: cytochrome c oxidase subunit 4 isoform 1, mitochondrial [K02263]
100765757: cytochrome c oxidase subunit 5A, mitochondrial isoform X2 [K02264]
100768321: cytochrome c oxidase subunit 5B, mitochondrial [K02265]
100757101: cytochrome c oxidase subunit 6A2, mitochondrial [K02266]
100764001: cytochrome c oxidase subunit 6A1, mitochondrial isoform X2 [K02266]
100766809: cytochrome c oxidase subunit 6B1 [K02267]
100768457: cytochrome c oxidase subunit 6B1 [K02267]
113837268: cytochrome c oxidase subunit 6B2 isoform X1 [K02267]
103161269: cytochrome c oxidase subunit 6C-2 [K02268]
100756118: cytochrome c oxidase subunit 7A-related protein, mitochondrial [K02270]
100756540: cytochrome c oxidase subunit 7A2, mitochondrial isoform X2 [K02270]
Cox7a2l (100759281): cytochrome c oxidase subunit 7A-related protein, mitochondrial [K02270]
100767351: cytochrome c oxidase subunit 7A2, mitochondrial [K02270]
113837643: 9:complement(5657809..>5671825) cytochrome c oxidase subunit 7A1, mitochondrial [K02270]
100764866: cytochrome c oxidase subunit 7B, mitochondrial [K02271]
100772782: cytochrome c oxidase subunit 7B2, mitochondrial-like [K02271]
113834565: cytochrome c oxidase subunit 7B, mitochondrial-like [K02271]
100760019: cytochrome c oxidase subunit 7C, mitochondrial-like [K02272]
100774785: cytochrome c oxidase subunit 7C, mitochondrial [K02272]
103158861: cytochrome c oxidase subunit 7C, mitochondrial isoform X2 [K02272]
100755207: cytochrome c oxidase subunit 8A, mitochondrial [K02273]
100762701: cytochrome c oxidase subunit 8B, mitochondrial-like [K02273]
100767292: cytochrome c oxidase subunit 8C, mitochondrial [K02273]
Daxx (100774618): death domain-associated protein 6 isoform X1 [K02308]
Psma1 (100773907): proteasome subunit alpha type-1 [K02725; EC 3.4.25.1]
Psma2 (100750876): proteasome subunit alpha type-2 [K02726; EC 3.4.25.1]
Psma3 (100758978): proteasome subunit alpha type-3 isoform X2 [K02727; EC 3.4.25.1]
Psma4 (100756711): proteasome subunit alpha type-4 [K02728; EC 3.4.25.1]
Psma5 (100774039): proteasome subunit alpha type-5 [K02729; EC 3.4.25.1]
Psma6 (100754440): proteasome subunit alpha type-6 isoform X2 [K02730; EC 3.4.25.1]
Psma7 (100769350): proteasome subunit alpha type-7 isoform X2 [K02731; EC 3.4.25.1]
Psma8 (100769387): proteasome subunit alpha-type 8 isoform X1 [K02731; EC 3.4.25.1]
Psmb1 (100751285): proteasome subunit beta type-1 [K02732; EC 3.4.25.1]
Psmb2 (100767174): proteasome subunit beta type-2 [K02734; EC 3.4.25.1]
Psmb3 (100756232): proteasome subunit beta type-3 [K02735; EC 3.4.25.1]
Psmb4 (100771179): proteasome subunit beta type-4 [K02736; EC 3.4.25.1]
Psmb5 (100769586): proteasome subunit beta type-5 [K02737; EC 3.4.25.1]
Psmb6 (100769450): proteasome subunit beta type-6 isoform X2 [K02738; EC 3.4.25.1]
Psmb7 (100771916): proteasome subunit beta type-7 [K02739; EC 3.4.25.1]
Rps27a (100765052): ubiquitin-40S ribosomal protein S27a isoform X2 [K02977]
Psmd2 (100750425): 26S proteasome non-ATPase regulatory subunit 2 isoform X2 [K03028]
Psmd4 (103161668): 26S proteasome non-ATPase regulatory subunit 4 isoform X1 [K03029]
Psmd14 (100764392): 26S proteasome non-ATPase regulatory subunit 14 isoform X1 [K03030]
Psmd8 (100764857): 26S proteasome non-ATPase regulatory subunit 8 isoform X2 [K03031]
100760261: 26S proteasome non-ATPase regulatory subunit 1 isoform X3 [K03032]
100759692: 26S proteasome non-ATPase regulatory subunit 3 isoform X3 [K03033]
Psmd12 (100767177): 26S proteasome non-ATPase regulatory subunit 12 [K03035]
Psmd11 (100773369): 26S proteasome non-ATPase regulatory subunit 11 isoform X2 [K03036]
Psmd6 (100751274): 26S proteasome non-ATPase regulatory subunit 6 [K03037]
Psmd7 (100761962): 26S proteasome non-ATPase regulatory subunit 7 [K03038]
Psmd13 (100772429): 26S proteasome non-ATPase regulatory subunit 13 isoform X3 [K03039]
Psmc2 (100757596): 26S proteasome regulatory subunit 7 isoform X2 [K03061]
Psmc1 (100770051): 26S proteasome regulatory subunit 4 [K03062]
Psmc4 (100766608): 26S proteasome regulatory subunit 6B isoform X2 [K03063]
Psmc6 (100762558): 26S proteasome regulatory subunit 10B isoform X1 [K03064]
Psmc3 (100689203): 26S proteasome regulatory subunit 6A isoform X1 [K03065]
Psmc5 (100771099): 26S proteasome regulatory subunit 8 isoform X2 [K03066]
Uba1 (100769040): ubiquitin-like modifier-activating enzyme 1 [K03178; EC 6.2.1.45]
Eif2s1 (100761915): eukaryotic translation initiation factor 2 subunit 1 [K03237]
100755734: LOW QUALITY PROTEIN: uncharacterized protein LOC100755734 isoform X2 [K03671]
Txn (100758292): thioredoxin isoform X2 [K03671]
Txn2 (100771270): thioredoxin, mitochondrial isoform X3 [K03671]
ND1 (3979183): NADH dehydrogenase subunit 1 [K03878; EC 7.1.1.2]
ND2 (3979184): NADH dehydrogenase subunit 2 [K03879; EC 7.1.1.2]
ND3 (3979190): NADH dehydrogenase subunit 3 [K03880; EC 7.1.1.2]
ND4 (3979179): NADH dehydrogenase subunit 4 [K03881; EC 7.1.1.2]
ND4L (3979178): NADH dehydrogenase subunit 4L [K03882; EC 7.1.1.2]
ND5 (3979180): NADH dehydrogenase subunit 5 [K03883; EC 7.1.1.2]
ND6 (3979181): NADH dehydrogenase subunit 6 [K03884; EC 7.1.1.2]
Ndufs1 (100754223): NADH-ubiquinone oxidoreductase 75 kDa subunit, mitochondrial [K03934; EC 7.1.1.2]
Ndufs2 (100768067): NADH dehydrogenase [ubiquinone] iron-sulfur protein 2, mitochondrial [K03935; EC 7.1.1.2]
Ndufs3 (100761333): NADH dehydrogenase [ubiquinone] iron-sulfur protein 3, mitochondrial [K03936; EC 7.1.1.2]
Ndufs4 (100773999): NADH dehydrogenase [ubiquinone] iron-sulfur protein 4, mitochondrial [K03937]
Ndufs5 (100770445): NADH dehydrogenase [ubiquinone] iron-sulfur protein 5 [K03938]
Ndufs6 (100751523): NADH dehydrogenase [ubiquinone] iron-sulfur protein 6, mitochondrial [K03939]
103160345: NADH dehydrogenase [ubiquinone] iron-sulfur protein 6, mitochondrial isoform X2 [K03939]
Ndufs7 (100766693): NADH dehydrogenase [ubiquinone] iron-sulfur protein 7, mitochondrial isoform X2 [K03940; EC 7.1.1.2]
Ndufs8 (100755890): NADH dehydrogenase [ubiquinone] iron-sulfur protein 8, mitochondrial [K03941; EC 7.1.1.2]
Ndufv1 (100757245): NADH dehydrogenase [ubiquinone] flavoprotein 1, mitochondrial [K03942; EC 7.1.1.2]
Ndufv2 (100757242): NADH dehydrogenase [ubiquinone] flavoprotein 2, mitochondrial isoform X3 [K03943; EC 7.1.1.2]
Ndufv3 (100761076): NADH dehydrogenase [ubiquinone] flavoprotein 3, mitochondrial isoform X1 [K03944]
Ndufa1 (100689328): NADH dehydrogenase [ubiquinone] 1 alpha subcomplex subunit 1 [K03945]
Ndufa2 (100754444): NADH dehydrogenase [ubiquinone] 1 alpha subcomplex subunit 2 isoform X1 [K03946]
Ndufa3 (100764988): NADH dehydrogenase [ubiquinone] 1 alpha subcomplex subunit 3 isoform X2 [K03947]
118238483: NADH dehydrogenase [ubiquinone] 1 alpha subcomplex subunit 3-like [K03947]
Coxfa4l2 (100755007): NADH dehydrogenase [ubiquinone] 1 alpha subcomplex subunit 4-like 2 [K03948]
Coxfa4 (100766611): cytochrome c oxidase subunit NDUFA4 [K03948]
Ndufa5 (100760870): NADH dehydrogenase [ubiquinone] 1 alpha subcomplex subunit 5 isoform X2 [K03949]
Ndufa6 (100750797): NADH dehydrogenase [ubiquinone] 1 alpha subcomplex subunit 6 isoform X1 [K03950]
Ndufa7 (100755602): NADH dehydrogenase [ubiquinone] 1 alpha subcomplex subunit 7 [K03951]
Ndufa8 (100770579): NADH dehydrogenase [ubiquinone] 1 alpha subcomplex subunit 8 [K03952]
100770644: NADH dehydrogenase [ubiquinone] 1 alpha subcomplex subunit 8 [K03952]
Ndufa9 (100773563): NADH dehydrogenase [ubiquinone] 1 alpha subcomplex subunit 9, mitochondrial [K03953]
Ndufa10 (100767451): NADH dehydrogenase [ubiquinone] 1 alpha subcomplex subunit 10, mitochondrial isoform X1 [K03954]
Ndufab1 (100765100): acyl carrier protein, mitochondrial [K03955]
Ndufa11 (100772543): NADH dehydrogenase [ubiquinone] 1 alpha subcomplex subunit 11 isoform X2 [K03956]
100754039: NADH dehydrogenase [ubiquinone] 1 beta subcomplex subunit 1 isoform X1 [K03957]
Ndufb2 (100774095): NADH dehydrogenase [ubiquinone] 1 beta subcomplex subunit 2, mitochondrial isoform X2 [K03958]
Ndufb3 (100757431): NADH dehydrogenase [ubiquinone] 1 beta subcomplex subunit 3 [K03959]
Ndufb4 (100762129): NADH dehydrogenase [ubiquinone] 1 beta subcomplex subunit 4 [K03960]
100764614: NADH dehydrogenase [ubiquinone] 1 beta subcomplex subunit 4-like [K03960]
Ndufb5 (100757916): NADH dehydrogenase [ubiquinone] 1 beta subcomplex subunit 5, mitochondrial [K03961]
Ndufb6 (100765445): NADH dehydrogenase [ubiquinone] 1 beta subcomplex subunit 6 isoform X1 [K03962]
Ndufb7 (100754222): NADH dehydrogenase [ubiquinone] 1 beta subcomplex subunit 7 [K03963]
100768089: NADH dehydrogenase [ubiquinone] 1 beta subcomplex subunit 7 [K03963]
Ndufb8 (100752642): NADH dehydrogenase [ubiquinone] 1 beta subcomplex subunit 8, mitochondrial isoform X2 [K03964]
113830680: NADH dehydrogenase [ubiquinone] 1 beta subcomplex subunit 9 isoform X2 [K03965]
Ndufb10 (100754681): NADH dehydrogenase [ubiquinone] 1 beta subcomplex subunit 10 [K03966]
Ndufc1 (100766880): NADH dehydrogenase [ubiquinone] 1 subunit C1, mitochondrial [K03967]
Ndufc2 (100766442): NADH dehydrogenase [ubiquinone] 1 subunit C2 [K03968]
Drd1 (100760963): D(1A) dopamine receptor [K04144]
Drd2 (100751925): D(2) dopamine receptor isoform X1 [K04145]
Gpr37 (100758560): prosaposin receptor GPR37 [K04243]
Adora2a (100762652): adenosine receptor A2a [K04266]
Prkacb (100767097): cAMP-dependent protein kinase catalytic subunit beta isoform X2 [K04345; EC 2.7.11.11]
Prkaca (100768997): cAMP-dependent protein kinase catalytic subunit alpha isoform X2 [K04345; EC 2.7.11.11]
Atf4 (100689386): cyclic AMP-dependent transcription factor ATF-4 [K04374]
100765120: microtubule-associated protein tau isoform X9 [K04380]
Casp9 (100689370): caspase-9 [K04399; EC 3.4.22.62]
103160479: caspase-9-like [K04399; EC 3.4.22.62]
113833881: caspase-9-like [K04399; EC 3.4.22.62]
Map3k5 (100752376): mitogen-activated protein kinase kinase kinase 5 isoform X2 [K04426; EC 2.7.11.25]
100754361: mitogen-activated protein kinase 10 isoform X5 [K04440; EC 2.7.11.24]
Mapk9 (100764964): mitogen-activated protein kinase 9 isoform X1 [K04440; EC 2.7.11.24]
Mapk8 (100771734): mitogen-activated protein kinase 8 isoform X1 [K04440; EC 2.7.11.24]
Tp53 (100682525): cellular tumor antigen p53 [K04451]
Ddit3 (100763514): DNA damage-inducible transcript 3 protein isoform X2 [K04452]
100752268: calcium/calmodulin-dependent protein kinase type II subunit delta isoform X4 [K04515; EC 2.7.11.17]
Camk2g (100763272): calcium/calmodulin-dependent protein kinase type II subunit gamma isoform X2 [K04515; EC 2.7.11.17]
Camk2a (100765253): calcium/calmodulin-dependent protein kinase type II subunit alpha isoform X3 [K04515; EC 2.7.11.17]
Camk2b (100769205): calcium/calmodulin-dependent protein kinase type II subunit beta isoform X2 [K04515; EC 2.7.11.17]
Snca (100774767): alpha-synuclein [K04528]
Ube2l3 (100750565): ubiquitin-conjugating enzyme E2 L3 isoform X1 [K04552; EC 2.3.2.23]
100753227: LOW QUALITY PROTEIN: ubiquitin-conjugating enzyme E2 L3-like [K04552; EC 2.3.2.23]
Ube2l6 (100756751): ubiquitin/ISG15-conjugating enzyme E2 L6 isoform X2 [K04553; EC 2.3.2.23]
Ube2j2 (100768172): ubiquitin-conjugating enzyme E2 J2 isoform X1 [K04554; EC 2.3.2.23]
Ube2g2 (100765997): ubiquitin-conjugating enzyme E2 G2 isoform X3 [K04555; EC 2.3.2.23]
Prkn (100764359): E3 ubiquitin-protein ligase parkin isoform X2 [K04556; EC 2.3.2.31]
Septin5 (100769765): septin-5 isoform X2 [K04557]
100764301: synphilin-1 isoform X2 [K04558]
Sod1 (100765091): superoxide dismutase [Cu-Zn] isoform X2 [K04565; EC 1.15.1.1]
Bcl2l1 (100689371): bcl-2-like protein 1 [K04570]
Gnai2 (100689068): guanine nucleotide-binding protein G(i) subunit alpha-2 [K04630]
Gnai1 (100689070): guanine nucleotide-binding protein G(i) subunit alpha-1 [K04630]
Gnai3 (100689072): guanine nucleotide-binding protein G(i) subunit alpha [K04630]
Gnas (100689067): guanine nucleotide-binding protein G(s) subunit alpha [K04632]
103158534: neuroendocrine secretory protein 55 [K04632]
Gnal (100760304): guanine nucleotide-binding protein G(olf) subunit alpha isoform X2 [K04633]
Itpr1 (100764450): inositol 1,4,5-trisphosphate receptor type 1 isoform X9 [K04958]
Itpr2 (100758965): inositol 1,4,5-trisphosphate receptor type 2 isoform X2 [K04959]
100751775: inositol 1,4,5-trisphosphate receptor type 3 isoform X3 [K04960]
Ryr3 (100751569): LOW QUALITY PROTEIN: ryanodine receptor 3 isoform X2 [K04963]
100774258: sodium-dependent dopamine transporter isoform X3 [K05036]
Uchl1 (100766373): ubiquitin carboxyl-terminal hydrolase isozyme L1 [K05611; EC 3.4.19.12]
Nfe2l2 (100752102): nuclear factor erythroid 2-related factor 2 isoform X1 [K05638]
Park7 (100759195): Parkinson disease protein 7 [K05687; EC 3.5.1.124]
Pink1 (100757303): serine/threonine-protein kinase PINK1, mitochondrial isoform X2 [K05688; EC 2.7.11.1]
100750613: LOW QUALITY PROTEIN: voltage-dependent anion-selective channel protein 1-like [K05862]
Vdac1 (100765792): LOW QUALITY PROTEIN: voltage-dependent anion-selective channel protein 1 isoform X2 [K05862]
Slc25a4 (100751779): ADP/ATP translocase 1 isoform X2 [K05863]
100761654: LOW QUALITY PROTEIN: ADP/ATP translocase 2-like isoform X2 [K05863]
Slc25a5 (100769087): ADP/ATP translocase 2 isoform X2 [K05863]
Slc25a31 (100773145): ADP/ATP translocase 4 [K05863]
Mfn2 (100763273): mitofusin-2 [K06030; EC 3.6.5.-]
Adrm1 (100754801): proteasomal ubiquitin receptor ADRM1 isoform X1 [K06691]
Psmd9 (100768499): 26S proteasome non-ATPase regulatory subunit 9 [K06693]
Tuba1c (100682526): tubulin alpha-1C chain [K07374]
Tuba1a (100682527): tubulin alpha-1A chain [K07374]
Tuba1b (100682528): tubulin alpha-1B chain [K07374]
Tuba8 (100753526): tubulin alpha-8 chain isoform X1 [K07374]
Tubal3 (100755907): tubulin alpha chain-like 3 [K07374]
100762888: tubulin alpha-3 chain [K07374]
100765599: tubulin alpha-8 chain isoform X2 [K07374]
100767630: tubulin alpha chain [K07374]
Tuba4a (100767686): tubulin alpha-4A chain isoform X1 [K07374]
113832602: tubulin alpha-1C chain-like [K07374]
Tubb4b (100689089): tubulin beta-4B chain [K07375]
Tubb (100689091): tubulin beta-5 chain [K07375]
Tubb6 (100689363): tubulin beta-6 chain [K07375]
100758633: tubulin beta-2B chain isoform X4 [K07375]
100760055: tubulin beta-3 chain isoform X2 [K07375]
100761889: tubulin beta-2A chain isoform X6 [K07375]
Tubb4a (100763390): tubulin beta-4A chain isoform X2 [K07375]
Tubb1 (100772797): tubulin beta-1 chain isoform X2 [K07375]
Adcy5 (100765958): LOW QUALITY PROTEIN: adenylate cyclase type 5 isoform X2 [K08045; EC 4.6.1.1]
Slc18a1 (100755842): chromaffin granule amine transporter isoform X1 [K08155]
Slc18a2 (100774860): synaptic vesicular amine transporter isoform X2 [K08155]
Htra2 (100760629): serine protease HTRA2, mitochondrial [K08669; EC 3.4.21.108]
100751857: cytochrome c, somatic-like [K08738]
100754043: cytochrome c, somatic [K08738]
100757098: cytochrome c, somatic [K08738]
100764460: cytochrome c, testis-specific [K08738]
100768478: cytochrome c [K08738]
100773626: cytochrome c, somatic [K08738]
103160806: cytochrome c-like [K08738]
103164112: cytochrome c-like [K08738]
107977792: cytochrome c-like [K08738]
Ubc (100689267): polyubiquitin-C [K08770]
Ubb (100689268): polyubiquitin [K08770]
Lrrk2 (100768191): leucine-rich repeat serine/threonine-protein kinase 2 isoform X2 [K08844; EC 2.7.11.1]
Ern1 (100750680): serine/threonine-protein kinase/endoribonuclease IRE1 isoform X3 [K08852; EC 2.7.11.1, 3.1.26.-]
Eif2ak3 (100765343): eukaryotic translation initiation factor 2-alpha kinase 3 isoform X2 [K08860; EC 2.7.11.1]
Xbp1 (100689062): X-box-binding protein 1 isoform 2 [K09027]
Atf6 (100772173): cyclic AMP-dependent transcription factor ATF-6 alpha isoform X2 [K09054]
Trap1 (100763701): heat shock protein 75 kDa, mitochondrial [K09488]
Hspa5 (100689305): endoplasmic reticulum chaperone BiP precursor [K09490; EC 5.6.1.10]
Ppif (100752432): peptidyl-prolyl cis-trans isomerase F, mitochondrial isoform X1 [K09565; EC 5.2.1.8]
103162714: peptidyl-prolyl cis-trans isomerase F, mitochondrial-like [K09565; EC 5.2.1.8]
Kif5a (100763800): kinesin heavy chain isoform X2 [K10396; EC 5.6.1.3]
Kif5c (100773258): kinesin heavy chain isoform X2 [K10396; EC 5.6.1.3]
Kif5b (100774173): kinesin-1 heavy chain isoform X2 [K10396; EC 5.6.1.3]
Klc1 (100689219): kinesin light chain 1 isoform X7 [K10407]
Klc2 (100764190): kinesin light chain 2 [K10407]
Klc4 (100774201): kinesin light chain 4 [K10407]
113837287: kinesin light chain 3 isoform X2 [K10407]
113837894: Unknown kinesin light chain 3 isoform X3 [K10407]
Keap1 (100759410): kelch-like ECH-associated protein 1 isoform X1 [K10456]
Ube2g1 (100757519): ubiquitin-conjugating enzyme E2 G1 isoform X2 [K10575; EC 2.3.2.23]
Ube2j1 (100772025): ubiquitin-conjugating enzyme E2 J1 isoform X2 [K10578; EC 2.3.2.23]
Uba7 (100770619): ubiquitin-like modifier-activating enzyme 7 isoform X1 [K10698; EC 6.2.1.45]
Sem1 (100753658): LOW QUALITY PROTEIN: 26S proteasome complex subunit SEM1 [K10881]
Ndufb11 (100689361): NADH dehydrogenase [ubiquinone] 1 beta subcomplex subunit 11, mitochondrial [K11351]
Ndufa12 (100757306): NADH dehydrogenase [ubiquinone] 1 alpha subcomplex subunit 12 [K11352]
Ndufa13 (100762893): NADH dehydrogenase [ubiquinone] 1 alpha subcomplex subunit 13 isoform X2 [K11353]
Slc39a2 (100752281): zinc transporter ZIP2 isoform X1 [K14709]
Slc39a1 (100766982): zinc transporter ZIP1 isoform X1 [K14709]
Slc39a3 (100774781): zinc transporter ZIP3 isoform X2 [K14709]
Slc39a4 (100755397): zinc transporter ZIP4 [K14710]
Slc39a5 (100751461): zinc transporter ZIP5 isoform X1 [K14711]
Slc39a6 (100764156): zinc transporter ZIP6 [K14712]
Slc39a7 (103161516): LOW QUALITY PROTEIN: zinc transporter SLC39A7 isoform X2 [K14713]
Slc39a8 (100767442): metal cation symporter ZIP8 isoform X4 [K14714]
Slc39a9 (100758147): zinc transporter ZIP9 [K14715]
Slc39a10 (100754926): zinc transporter ZIP10 [K14716]
Slc39a11 (100753680): zinc transporter ZIP11 isoform X1 [K14717]
Slc39a12 (100751155): zinc transporter ZIP12 isoform X1 [K14718]
Slc39a13 (100759674): zinc transporter ZIP13 isoform X1 [K14719]
Slc39a14 (100768099): metal cation symporter ZIP14 isoform X1 [K14720]
Vdac2 (100761812): voltage-dependent anion-selective channel protein 2 [K15040]
Vdac3 (100774187): voltage-dependent anion-selective channel protein 3 [K15041]
Mcu (100762628): calcium uniporter protein, mitochondrial isoform X3 [K20858]
Dusp1 (100769474): dual specificity protein phosphatase 1 [K21278; EC 3.1.3.16, 3.1.3.48]
Mfn1 (100756764): mitofusin-1 isoform X1 [K21356; EC 3.6.5.-]
Slc11a2 (100764508): natural resistance-associated macrophage protein 2 [K21398]
